LPS core biosynthesis in Herbidospora galbida

Class: Bacterial outer membrane biogenesis. Proteins placed by automatic annotation (unreviewed entries).

Other members. Genes: FDA94_12100 (A0A4U3ML66)
